One subsystem of EMBL GEMs Flectobacillus major DSM 103, a genome-scale metabolic model of Flectobacillus major DSM 103: 4 reactions and 3 genes.
The model file names no subsystems; reactions are grouped by the subsystem or pathway that their identifiers have in BiGG, VMH, KEGG or MetaCyc, so a group may be only a fragment of its pathway.

reaction | equation | compartment | EC | gene rule | PMID
6-phospho-beta-galactosidase | H2O + Lactose-6-phosphate -> D-Glucose + D-Galactose 6-phosphate | cytosol | - | WP_081681436.1 | -
Galactose-6-phosphate isomerase | D-Galactose 6-phosphate <-> D-Tagatose 6-phosphate | cytosol | - | - | -
Galactose 1 phosphate uridylyltransferase | Alpha-D-Galactose 1-phosphate + H+ + UTP <-> Diphosphate + UDPgalactose | cytosol | 2.7.7.64 | WP_026994022.1 | -
Raffinose galactohydrolase | H2O + Raffinose -> D-Galactose + Sucrose | cytosol | 3.2.1.22 | WP_081681275.1 | -

Subsystem: Galactose metabolism